Organism: Ancylostoma ceylanicum. Proteins placed by automatic annotation (unreviewed entries).

Member. Genes: Acey_s0174.g467 (Y032_0174g467, A0A016SUZ1)
  UDP-alpha-D-xylose + an N-acylsphing-4-enine = a beta-D-xylosyl-(1<->1')-N-acylsphing-4-enine + UDP + H(+) [RHEA:70243]
  N-(9Z-octadecenoyl)-sphing-4-enine + UDP-alpha-D-xylose = beta-D-xylosyl-(1<->1')-N-(9Z-octadecenoyl)-sphing-4-enine + UDP + H(+) [RHEA:70247]
Member. Genes: Acey_s0174.g467 (Y032_0174g467, A0A016SU35)
  N-(9Z-octadecenoyl)-sphing-4-enine + UDP-alpha-D-xylose = beta-D-xylosyl-(1<->1')-N-(9Z-octadecenoyl)-sphing-4-enine + UDP + H(+) [RHEA:70247]
  UDP-alpha-D-xylose + an N-acylsphing-4-enine = a beta-D-xylosyl-(1<->1')-N-acylsphing-4-enine + UDP + H(+) [RHEA:70243]
Other members. Genes: Acey_s0186.g1074 (Y032_0186g1074, A0A016SRS4), Acey_s0174.g467 (Y032_0174g467, A0A016SUL1), Acey_s0123.g1142 (Y032_0123g1142, A0A016T9F6), Acey_s0056.g2682 (Y032_0056g2682, A0A016U5V8), ANCCEY_10122 (A0A0D6LFS0), ANCCEY_06812 (A0A0D6LPW1), ANCCEY_03971 (A0A0D6LY14)

Pathway: sphingolipid metabolism (lipid metabolism) in Ancylostoma ceylanicum.
